Trehalose biosynthesis in Chitinophaga agrisoli

Class: Glycan biosynthesis. Proteins placed by automatic annotation (unreviewed entries).

Other members. Genes: treZ (F0L74_14210, A0A5B2VV15)
